A KEGG organism pathway
Organism: Marnyiella aurantia (Prokaryotes > Bacteria > Bacteroidota > Marnyiella)
Projected from a reference pathway through KEGG orthologs, so not all of it need apply to this organism.
Only part of this genome's gene assignments is listed here.

Reactions:
* Nitrous oxide => Nitrogen. Nitrogen + 2 Ferricytochrome c + H2O <=> Nitrous oxide + 2 Ferrocytochrome c + 2 H+ (R02804, EC 1.7.2.4). Catalysed by nitrous-oxide reductase: nosZ (H1R16_10685).
* Ammonia => L-Glutamine. ATP + L-Glutamate + Ammonia <=> ADP + Orthophosphate + L-Glutamine (R00253, EC 6.3.1.2). Catalysed by glutamine synthetase: H1R16_08020.
* L-Glutamate <=> Ammonia. L-Glutamate + NADP+ + H2O <=> 2-Oxoglutarate + Ammonia + NADPH + H+ (R00248, EC 1.4.1.4). Catalysed by glutamate dehydrogenase (NADP+): gdhA (H1R16_07815).

This pathway is Nitrogen metabolism - Marnyiella aurantia.
KEGG pathway cbau00910
Class: Metabolism > Energy metabolism

The biological process of the nitrogen cycle is a complex interplay among different microorganisms catalyzing different reactions, where nitrogen is found in various oxidation states ranging from +5 in nitrate to -3 in ammonia. The core nitrogen cycle involves four reduction pathways and two oxidation pathways. Nitrogen fixation is the process of reducing atmospheric molecular nitrogen to ammonia, a biologically useful reduced form incorporated into amino acids and other vital compounds. The ability of fixing atmospheric nitrogen by the nitrogenase enzyme complex is present in restricted prokaryotes (diazotrophs). The other reduction pathways are assimilatory nitrate reduction and dissimilatory nitrate reduction both for conversion to ammonia, and denitrification. Denitrification is a respiration in which nitrate or nitrite is reduced as a terminal electron acceptor under low oxygen or anoxic conditions, producing gaseous nitrogen compounds (N2, NO and N2O) to the atmosphere. The two oxidation pathways are nitrification and anaerobic ammonium oxidation (anammox). Nitrification is the oxidation of ammonia (NH3) with oxygen into nitrite followed by the oxidation of nitrite into nitrate. The first step is performed by ammonia-oxidizing microorganisms (e.g., Nitrosomonas and Nitrosococcus) and the second step by nitrite-oxidizing microorganisms (e.g., Nitrobacter). Anammox is a biochemical process of oxidizing ammonium (NH4+) into dinitrogen gas (N2) using nitrite as an electron acceptor. It occurs in the anammoxosome, a membrane bound compartment inside the cytoplasm, of anammox bacteria (e.g., Planctomycetes).
